Organism: Leishmania braziliensis. Proteins placed by automatic annotation (unreviewed entries).

Sub-pathway: succinate from succinyl-CoA (ligase route)
Step 1 of 1: succinate--CoA ligase (ADP-forming) (EC 6.2.1.5). Genes: LBRM_25_1700 (A4HEB6), LBRM_35_3170 (A4HPG1)
  succinate + ATP + CoA = succinyl-CoA + ADP + phosphate [RHEA:17661]

Sub-pathway: fumarate from succinate (eukaryal route)
Step 1 of 1: succinate dehydrogenase (EC 1.3.5.1). Genes: LBRM_24_1690 (A4HDM3)
  a quinone + succinate = fumarate + a quinol [RHEA:40523]

Pathway: tricarboxylic acid cycle (carbohydrate metabolism) in Leishmania braziliensis.
